GMP biosynthesis in Richelia intracellularis HH01

Class: Purine metabolism. Proteins placed by automatic annotation (unreviewed entries).

Sub-pathway: GMP from XMP (L-Gln route)
Step 1 of 1: GMP synthase (glutamine-hydrolyzing) (EC 6.3.5.2). Genes: guaA (RINTHH_21010, M1X6L9)
  XMP + L-glutamine + ATP + H2O = GMP + L-glutamate + AMP + diphosphate + 2 H(+) [RHEA:11680]
